# hydrochlorothiazide pharmacodynamics pathway

Organism: Mus musculus
Source: Rat Genome Database Pathway Ontology annotations
Evidence codes: ISO sequence orthology

The pathway of hydrochlorothiazide-target interaction and of the biochemical or physiological responses to drug. The drug reduces sodium reabsorption in the distal convoluted tubule of kidney nephron. Genetic variations can cause differences in the response of the organism to the drug.

Genes annotated directly: ISO from SMPDB (33):
- Slc6a20b (solute carrier family 6 (neurotransmitter transporter), member 20B)
- Slc7a6 (solute carrier family 7 (cationic amino acid transporter, y+ system), member 6)
- Aqp2 (aquaporin 2)
- Atp1a3 (ATPase, Na+/K+ transporting, alpha 3 polypeptide)
- Slc3a1 (solute carrier family 3, member 1)
- Slc7a7 (solute carrier family 7 (cationic amino acid transporter, y+ system), member 7)
- Slc12a6 (solute carrier family 12, member 6)
- Scnn1b (sodium channel, nonvoltage-gated 1 beta)
- Clcnka (chloride channel, voltage-sensitive Ka)
- Slc22a6 (solute carrier family 22 (organic anion transporter), member 6)
- Atp1a2 (ATPase, Na+/K+ transporting, alpha 2 polypeptide)
- Scnn1a (sodium channel, nonvoltage-gated 1 alpha)
- Slc7a8 (solute carrier family 7 (cationic amino acid transporter, y+ system), member 8)
- Slc3a2 (solute carrier family 3 (activators of dibasic and neutral amino acid transport), member 2)
- Slc7a5 (solute carrier family 7 (cationic amino acid transporter, y+ system), member 5)
- Aqp3 (aquaporin 3)
- Slc12a1 (solute carrier family 12, member 1)
- Fxyd2 (FXYD domain-containing ion transport regulator 2)
- Atp1b2 (ATPase, Na+/K+ transporting, beta 2 polypeptide)
- Slc14a2 (solute carrier family 14 (urea transporter), member 2)
- Atp1b4 (ATPase Na+/K+ transporting, beta 4 polypeptide)
- Atp1a1 (ATPase, Na+/K+ transporting, alpha 1 polypeptide)
- Atp1b3 (ATPase, Na+/K+ transporting, beta 3 polypeptide)
- Nr3c2 (nuclear receptor subfamily 3, group C, member 2)
- Slc7a9 (solute carrier family 7 (cationic amino acid transporter, y+ system), member 9)
- Slc1a1 (solute carrier family 1 (neuronal/epithelial high affinity glutamate transporter, system Xag), member 1)
- Aqp1 (aquaporin 1)
- Slc12a3 (solute carrier family 12, member 3)
- Atp1b1 (ATPase, Na+/K+ transporting, beta 1 polypeptide)
- Slc38a4 (solute carrier family 38, member 4)
- Slc22a2 (solute carrier family 22 (organic cation transporter), member 2)
- Atp1a4 (ATPase, Na+/K+ transporting, alpha 4 polypeptide)
- Scnn1g (sodium channel, nonvoltage-gated 1 gamma)

Identifier: PW:0002005
Parent terms: is a hydrochlorothiazide drug pathway
